Lipopolysaccharide biosynthesis in Tateyamaria omphalii

Class: Bacterial outer membrane biogenesis. Proteins placed by automatic annotation (unreviewed entries).

Member: 3-deoxy-8-phosphooctulonate synthase (EC 2.5.1.55). Genes: kdsA (BWR18_01280, A0A1P8MQY0)
  D-arabinose 5-phosphate + phosphoenolpyruvate + H2O = 3-deoxy-alpha-D-manno-2-octulosonate-8-phosphate + phosphate [RHEA:14053]
